# Viral life cycle - HIV-1 - Psychrosphaera ytuae
KEGG pathway psym03250
Organism: Psychrosphaera ytuae (Prokaryotes > Bacteria > other Gammaproteobacteria > Psychrosphaera)
Genes are placed on KEGG's reference pathway by orthology. The organism may not use every step.
Class: Genetic Information Processing > Information processing in viruses

Genes:
  J1N51_12165: peptidylprolyl isomerase [K03767; EC 5.2.1.8]
